One subsystem of AGORA2 Streptococcus sanguinis SK1057, a genome-scale metabolic model of Streptococcus sanguinis SK1057, version 2.01: 5 reactions and 4 genes.

reaction | equation | compartment | EC | gene rule | PMID
GD1b synthase | CMP-N-acetyl-beta-neuraminate(2-) + ganglioside GM1 ⇌ CMP + GD1b + H+ | cytosol | - | HMPREF9394_RS01745 or HMPREF9394_RS02575 | -
GD2 synthase | N-Acetyl-D-galactosaminyl-1,4-beta-N-acetylneuraminyl-2,3-alpha-D- galactosyl-1,4-beta-D-glucosylceramide + CMP-N-acetyl-beta-neuraminate(2-) ⇌ CMP + GD2 + H+ | cytosol | - | HMPREF9394_RS02575 or HMPREF9394_RS01745 | -
GQ1 synthase | CMP-N-acetyl-beta-neuraminate(2-) + GT1a ⇌ CMP + GQ1 + H+ | cytosol | - | HMPREF9394_RS01745 or HMPREF9394_RS02575 | -
GT1b synthase | CMP-N-acetyl-beta-neuraminate(2-) + N-acetylneuraminosyl-D-galactosyl-N-acetyl-D-galactosaminyl-(N-acetylneuraminosyl)-D-galactosyl-D-glucosylceramide dianion ⇌ CMP + GT1b + H+ | cytosol | - | HMPREF9394_RS01745 or HMPREF9394_RS02575 | -
Sialidase, Cytosol (Neu2) | GT1b + H2O → N-acetylneuraminate + GD1b | cytosol | - | HMPREF9394_RS01150 or HMPREF9394_RS04755 | -

Subsystem: O-glycan degradation